RNA biosynthesis > RNA polymerase II-dependent transcription > transcription elongation > ELONGATOR transcription elongation complex > component ELP1
Carica papaya, MapMan bin assignment (PLAZA 5.0)

Identifier: 15.3.5.2.1
Parent bin: RNA biosynthesis > RNA polymerase II-dependent transcription > transcription elongation > ELONGATOR transcription elongation complex

Genes assigned to this bin (2):
- Cpa.g.sc1.372
- Cpa.g.sc1.373
